EMBL GEMs Pedosphaera parvula Ellin514: NAD Metabolism
Organism: Pedosphaera parvula Ellin514
5 reactions and 4 genes.
The model file names no subsystems; reactions are grouped by the subsystem or pathway that their identifiers have in BiGG, VMH, KEGG or MetaCyc, so a group may be only a fragment of its pathway.

- ATP + Deamino-NAD+ + L-Glutamine + H2O -> AMP + L-Glutamate + H+ + NAD+ + Diphosphate in the cytosol. Nicotinate-mononucleotide adenylyltransferase (EC 6.3.5.1), encoded by WP_007413786.1.
- H2O + NMN -> Phosphate + N Ribosylnicotinamide C11H15N2O5 in the cytosol. Nicotinamide ribonucleotide phosphohydrolase (EC 3.1.3.5), encoded by WP_007412576.1 or WP_007416073.1.
- Phosphate + N Ribosylnicotinamide C11H15N2O5 <-> H+ + Nicotinamide + Alpha-D-Ribose 1-phosphate in the cytosol. Purine nucleoside phosphorylase (EC 2.4.2.1), encoded by WP_007416059.1.
- ATP + Nicotinate D-ribonucleoside -> ADP + H+ + Nicotinate D-ribonucleotide in the cytosol. Nicotinate D-ribonucleotide synthase (ATP) (EC 2.7.1.173), encoded by WP_007416073.1.
- H2O + Nicotinate D-ribonucleotide -> Phosphate + Nicotinate D-ribonucleoside in the cytosol. 5'-nucleotidase (EC 3.1.3.5), encoded by WP_007412576.1.

Genes: WP_007413786.1, WP_007416073.1, WP_007412576.1, WP_007416059.1